Organism: Geodermatophilus saharensis. Proteins placed by automatic annotation (unreviewed entries).

Member: phosphatidylglycerol--prolipoprotein diacylglyceryl transferase (EC 2.5.1.145). Genes: lgt (SAMN04488107_3244, A0A239G3P6)
  L-cysteinyl-[prolipoprotein] + a 1,2-diacyl-sn-glycero-3-phospho-(1'-sn-glycerol) = an S-1,2-diacyl-sn-glyceryl-L-cysteinyl-[prolipoprotein] + sn-glycerol 1-phosphate + H(+) [RHEA:56712]

Pathway: lipoprotein biosynthesis (diacylglyceryl transfer) (protein modification) in Geodermatophilus saharensis.
